L-histidine degradation into L-glutamate in Peptoniphilus faecalis

Class: Amino-acid degradation. Proteins placed by automatic annotation (unreviewed entries).

Sub-pathway: N-formimidoyl-L-glutamate from L-histidine
Step 1 of 3: histidine ammonia-lyase (EC 4.3.1.3). Genes: hutH (BIV18_04410, A0A1U7LZU4)
  L-histidine = trans-urocanate + NH4(+) [RHEA:21232]
Step 2 of 3: urocanate hydratase (EC 4.2.1.49). Genes: BIV18_04470 (A0A1U7LZP6)
  4-imidazolone-5-propanoate = trans-urocanate + H2O [RHEA:13101]
Step 3 of 3: imidazolonepropionase (EC 3.5.2.7). Genes: hutI (BIV18_04465, A0A1U7LZS6)
  4-imidazolone-5-propanoate + H2O = N-formimidoyl-L-glutamate [RHEA:23660]

Not placed at a step:
Other members. Genes: BIV18_04405 (A0A1U7LZH4)
